Arginine biosynthesis - Planococcus dechangensis
KEGG pathway pdec00220
Organism: Planococcus dechangensis (Prokaryotes > Bacteria > Bacilli > Planococcus)
Projected from a reference pathway through KEGG orthologs, so not all of it need apply to this organism.
Class: Metabolism > Amino acid metabolism

## Arginine biosynthesis, ornithine => arginine (module M00844, complete in this genome)
1. Carbamoyl phosphate + L-Ornithine => L-Citrulline. Carbamoyl phosphate + L-Ornithine <=> Orthophosphate + L-Citrulline (R01398, EC 2.1.3.3). Catalysed by ornithine carbamoyltransferase: argF (H1Q58_00300).
2. L-Citrulline + L-Aspartate => N-(L-Arginino)succinate. ATP + L-Citrulline + L-Aspartate <=> AMP + Diphosphate + N-(L-Arginino)succinate (R01954, EC 6.3.4.5). Catalysed by argininosuccinate synthase: H1Q58_08445.
3. N-(L-Arginino)succinate => L-Arginine + Fumarate. N-(L-Arginino)succinate <=> Fumarate + L-Arginine (R01086, EC 4.3.2.1). Catalysed by argininosuccinate lyase: argH (H1Q58_08450).

## Ornithine-ammonia cycle (module M00978, partly present)
1. Ammonia => L-Glutamine. ATP + L-Glutamate + Ammonia <=> ADP + Orthophosphate + L-Glutamine (R00253, EC 6.3.1.2). Catalysed by glutamine synthetase: glnA (H1Q58_09720).
2. L-Glutamine => Carbamoyl phosphate. 2 ATP + L-Glutamine + HCO3- + H2O <=> 2 ADP + Orthophosphate + L-Glutamate + Carbamoyl phosphate (R00575, EC 6.3.5.5). Catalysed by carbamoyl-phosphate synthase large subunit: H1Q58_00305, carB (H1Q58_10255); carbamoyl-phosphate synthase small subunit: H1Q58_00310, carA (H1Q58_10260).
3. Carbamoyl phosphate => L-Citrulline. Reaction R01398 (argF), as in step 1 of module M00844.
4. L-Citrulline => N-(L-Arginino)succinate. Reaction R01954 (H1Q58_08445), as in step 2 of module M00844.
5. N-(L-Arginino)succinate => L-Arginine. Reaction R01086 (argH), as in step 3 of module M00844.
6. L-Arginine => CO2 + Ammonia. Reaction R13308. No gene is listed for this step.

## Further reactions
- L-Arginine => L-Ornithine + Urea. L-Arginine + H2O <=> L-Ornithine + Urea (R00551, EC 3.5.3.1). Catalysed by arginase: rocF (H1Q58_00930).
- L-Glutamate <=> Ammonia. L-Glutamate + NAD+ + H2O <=> 2-Oxoglutarate + Ammonia + NADH + H+ (R00243, EC 1.4.1.2). Catalysed by glutamate dehydrogenase: H1Q58_04290, H1Q58_05995.
- L-Arginine <=> L-Citrulline. 2 L-Arginine + 3 Reduced flavodoxin + 4 Oxygen <=> 2 L-Citrulline + 2 Nitric oxide + 3 Oxidized flavodoxin + 4 H2O (R11711, EC 1.14.14.47). Catalysed by nitric-oxide synthase, bacterial: H1Q58_14045.
- L-Glutamine => Ammonia. L-Glutamine + H2O <=> L-Glutamate + Ammonia (R00256, EC 3.5.1.2, 6.3.5.5). Catalysed by glutaminase: glsA (H1Q58_13870); carbamoyl-phosphate synthase large subunit: H1Q58_00305, carB; carbamoyl-phosphate synthase small subunit: H1Q58_00310, carA; phosphoribosylformylglycinamidine synthase subunit PurQ / glutaminase: purQ (H1Q58_04645).
- 2-Oxoglutarate => L-Glutamate. L-Aspartate + 2-Oxoglutarate <=> Oxaloacetate + L-Glutamate (R00355, EC 2.6.1.1). Catalysed by aspartate aminotransferase: H1Q58_09220.

## Modules complete in this genome
- Arginine biosynthesis, ornithine => arginine (M00844)
